Organism: Oryza sativa Kitaake
Source: MapMan bin assignment (PLAZA 5.0)

Genes assigned to this bin (1):
- OsKitaake02g319100

MapMan bin: Protein biosynthesis > ribosome biogenesis > small ribosomal subunit (SSU) > SSU processome > pre-40S ribosomal subunit nuclear assembly > UtpC module > assembly factor (RRP7)
Identifier: 17.1.3.2.1.4.2
Parent bin: Protein biosynthesis > ribosome biogenesis > small ribosomal subunit (SSU) > SSU processome > pre-40S ribosomal subunit nuclear assembly > UtpC module
